Pathway: Thyroid hormone signaling pathway - Prionailurus viverrinus (fishing cat)
KEGG pathway pviv04919
Organism: Prionailurus viverrinus (fishing cat) (Eukaryotes > Animals > Mammals > Carnivora)
The steps and any description are KEGG's general ones. This genome's genes are matched to them by orthology.
Class: Organismal Systems > Endocrine system

The thyroid hormones (THs) are important regulators of growth, development and metabolism. The action of TH is mainly mediated by T3 (3,5,3'-triiodo-L-thyronine). Thyroid hormones, L-thyroxine (T4) and T3 enter the cell through transporter proteins. Although the major form of TH in the blood is T4, it is converted to the more active hormone T3 within cells. T3 binds to nuclear thyroid hormone receptors (TRs), which functions as a ligand-dependent transcription factor and controls the expression of target genes (genomic action). Nongenomic mechanisms of action is initiated at the integrin receptor. The plasma membrane alpha(v)beta(3)-integrin has distinct binding sites for T3 and T4. One binding site binds only T3 and activates the phosphatidylinositol 3-kinase (PI3K) pathway. The other binding site binds both T3 and T4 and activates the ERK1/2 MAP kinase pathway.

[Interactions and regulation (reference wiring, genes placed by orthology)]
* Triiodothyronine activates the complex of ITGB3 + ITGAV.
* The complex of ITGB3 + ITGAV indirectly activates PLCB4 group (PLCB4, PLCB1, PLCB2, PLCB3, PLCD3, PLCD4, PLCD1, PLCE1, PLCG1, PLCG2, PLCZ1) and HRAS/KRAS/NRAS.
* HRAS/KRAS/NRAS activates RAF1.
* RAF1 activates MAP2K1/MAP2K2 by phosphorylation.
* MAP2K1/MAP2K2 activates MAPK1/MAPK3 by phosphorylation.
* MAPK1/MAPK3 activates STAT1, TP53, ESR1 and THRB by phosphorylation.
* MAPK1/MAPK3 activates ATP1A3 group (ATP1A3, ATP1A4, ATP1A1, ATP1B2, ATP1B1, ATP1B4, ATP1B3, FXYD2, 125155526 [ATP1A]).
* PLCB4 group activates D-myo-Inositol 1,4,5-trisphosphate and Diacylglycerol.
* Diacylglycerol activates PRKCA/PRKCB/PRKCG.
* PRKCA/PRKCB/PRKCG indirectly activates MAPK1/MAPK3.
* PRKCA/PRKCB/PRKCG activates SLC9A1 by phosphorylation.
* 3',5'-Cyclic AMP activates PRKACA/PRKACB.
* PRKACA/PRKACB activates MAP2K1/MAP2K2.
* The complex of NCOR1 + SIN3A + HDAC2/HDAC1/HDAC3 binds the complex of THRA/THRB + RXRA/RXRB/RXRG.
* Triiodothyronine binds THRA/THRB.
* Thyroxine activates the complex of ITGB3 + ITGAV.
* Calcium cation activates PRKCA/PRKCB/PRKCG.
* The complex of KAT2A/KAT2B + NCOA1/NCOA2/NCOA3 + CREBBP/EP300 binds the complex of THRA/THRB + RXRA/RXRB/RXRG.
* The complex of MED4 group (MED4, MED12, MED12L, MED13L, MED13, MED14, MED16, MED17, MED24, MED27, MED30) + MED1 + MED4 group binds the complex of THRA/THRB + RXRA/RXRB/RXRG.
* Triiodothyronine activates the complex of ITGB3 + ITGAV.
* The complex of ITGB3 + ITGAV activates SRC.
* SRC activates PIK3CD group (PIK3CD, PIK3CB, PIK3CA, PIK3R2, PIK3R1, PIK3R3) by phosphorylation.
* PIK3CD group indirectly activates ATP1A3 group.
* PIK3CD group activates Phosphatidylinositol-3,4,5-trisphosphate.
* PIK3CD group activates THRA.
* PIK3CD group indirectly induces expression of RCAN2 and HIF1A.
* Phosphatidylinositol-3,4,5-trisphosphate activates AKT2/AKT3/AKT1.
* AKT2/AKT3/AKT1 activates MDM2, TBC1D4 and PFKFB2 by phosphorylation.
* AKT2/AKT3/AKT1 inhibits GSK3B, TSC2, BAD, FOXO1 and CASP9 by phosphorylation.
* TSC2 inhibits RHEB.
* RHEB activates MTOR.
* GSK3B inhibits CTNNB1 by phosphorylation.
* MDM2 inhibits TP53.
* HIF1A induces expression of SLC2A1 and PFKL/PFKP/PFKM.
* THRB induces expression of CCND1, GATA4, RCAN1, HIF1A, MYC, MYH6/125167753 [MYH6_7], ATP2A2/ATP2A3/ATP2A1, PLN, WNT4 and CTNNB1.
* Triiodothyronine binds THRB and THRA.
* THRB activates PIK3CD group.
* PDPK1 activates AKT2/AKT3/AKT1.
* THRA induces expression of MYH6/125167753 [MYH6_7], ATP2A2/ATP2A3/ATP2A1, PLN, WNT4, CTNNB1, NOTCH1 group (NOTCH1, NOTCH2, NOTCH3, NOTCH4, 125165853 [NOTCH4], 125166422 [NOTCH4]) and BMP4.
* Thyroxine binds THRA.
* THRA activates ACTG1/ACTB.

[Genes]
* WNT4 (125172782): protein Wnt-4 isoform X1 [K00408]
* PFKL (125159098): ATP-dependent 6-phosphofructokinase, liver type [K00850; EC 2.7.1.11]
* PFKP (125159572): ATP-dependent 6-phosphofructokinase, platelet type isoform X1 [K00850; EC 2.7.1.11]
* PFKM (125169658): ATP-dependent 6-phosphofructokinase, muscle type isoform X1 [K00850; EC 2.7.1.11]
* PIK3CD (125172980): phosphatidylinositol 4,5-bisphosphate 3-kinase catalytic subunit delta isoform isoform X1 [K00922; EC 2.7.1.153]
* PIK3CB (125174838): phosphatidylinositol 4,5-bisphosphate 3-kinase catalytic subunit beta isoform [K00922; EC 2.7.1.153]
* PIK3CA (125175184): phosphatidylinositol 4,5-bisphosphate 3-kinase catalytic subunit alpha isoform [K00922; EC 2.7.1.153]
* PLCG1 (125161716): 1-phosphatidylinositol 4,5-bisphosphate phosphodiesterase gamma-1 isoform X1 [K01116; EC 3.1.4.11]
* FXYD2 (125176144): sodium/potassium-transporting ATPase subunit gamma isoform X1 [K01538]
* ATP1A3 (125153682): sodium/potassium-transporting ATPase subunit alpha-3 [K01539; EC 7.2.2.13]
* 125155526: sodium/potassium-transporting ATPase subunit alpha-2 [K01539; EC 7.2.2.13]
* ATP1A4 (125155609): sodium/potassium-transporting ATPase subunit alpha-4 isoform X1 [K01539; EC 7.2.2.13]
* ATP1A1 (125172328): sodium/potassium-transporting ATPase subunit alpha-1 isoform X1 [K01539; EC 7.2.2.13]
* ATP1B2 (125151406): sodium/potassium-transporting ATPase subunit beta-2 [K01540]
* ATP1B1 (125154991): sodium/potassium-transporting ATPase subunit beta-1 [K01540]
* ATP1B4 (125157437): protein ATP1B4 isoform X1 [K01540]
* ATP1B3 (125175119): sodium/potassium-transporting ATPase subunit beta-3 [K01540]
* DIO1 (125172456): type I thyroxine 5'-deiodinase [K01562; EC 1.21.99.4]
* CTNNB1 (125174795): catenin beta-1 [K02105]
* BAD (125176067): bcl2-associated agonist of cell death [K02158]
* NOTCH1 (125150308): neurogenic locus notch homolog protein 1 isoform X1 [K02599]
* PIK3R2 (125150373): phosphatidylinositol 3-kinase regulatory subunit beta [K02649]
* PIK3R1 (125161995): phosphatidylinositol 3-kinase regulatory subunit alpha isoform X1 [K02649]
* PIK3R3 (125172124): phosphatidylinositol 3-kinase regulatory subunit gamma isoform X1 [K02649]
* PRKCA (125151135): protein kinase C alpha type [K02677; EC 2.7.11.13]
* HRAS (125146782): GTPase HRas isoform X1 [K02833]
* GSK3B (125174815): glycogen synthase kinase-3 beta isoform X1 [K03083; EC 2.7.11.26]
* PRKACA (125160305): cAMP-dependent protein kinase catalytic subunit alpha isoform X1 [K04345; EC 2.7.11.11]
* PRKACB (125172461): cAMP-dependent protein kinase catalytic subunit beta isoform X1 [K04345; EC 2.7.11.11]
* RAF1 (125152491): RAF proto-oncogene serine/threonine-protein kinase isoform X1 [K04366; EC 2.7.11.1]
* MAP2K1 (125167652): dual specificity mitogen-activated protein kinase kinase 1 [K04368; EC 2.7.12.2]
* MAP2K2 (125149335): dual specificity mitogen-activated protein kinase kinase 2 [K04369; EC 2.7.12.2]
* MAPK1 (125149069): mitogen-activated protein kinase 1 [K04371; EC 2.7.11.24]
* MAPK3 (125154521): mitogen-activated protein kinase 3 isoform X1 [K04371; EC 2.7.11.24]
* MYC (125156689): myc proto-oncogene protein [K04377]
* CASP9 (125172087): caspase-9 isoform X1 [K04399; EC 3.4.22.62]
* TP53 (125151405): cellular tumor antigen p53 [K04451]
* AKT2 (125152911): RAC-beta serine/threonine-protein kinase isoform X1 [K04456; EC 2.7.11.1]
* AKT3 (125155304): RAC-gamma serine/threonine-protein kinase isoform X1 [K04456; EC 2.7.11.1]
* AKT1 (125167750): RAC-alpha serine/threonine-protein kinase [K04456; EC 2.7.11.1]
* CREBBP (125154001): CREB-binding protein isoform X1 [K04498; EC 2.3.1.48]
* EP300 (125170911): histone acetyltransferase p300 isoform X1 [K04498; EC 2.3.1.48]
* CCND1 (125176918): G1/S-specific cyclin-D1 [K04503]
* NCOR1 (125151670): nuclear receptor corepressor 1 isoform X1 [K04650]
* BMP4 (125168872): bone morphogenetic protein 4 isoform X1 [K04662]
* THRA (125158445): thyroid hormone receptor alpha [K05547]
* ACTG1 (125151565): actin, cytoplasmic 2 [K05692]
* ACTB (125154076): actin, cytoplasmic 1 [K05692]
* SRC (125162234): proto-oncogene tyrosine-protein kinase Src [K05704; EC 2.7.10.2]
* SLC9A1 (125173276): sodium/hydrogen exchanger 1 [K05742]
* PLN (125165485): cardiac phospholamban [K05852]
* ATP2A2 (125149276): sarcoplasmic/endoplasmic reticulum calcium ATPase 2 isoform X1 [K05853; EC 7.2.2.10]
* ATP2A3 (125151497): sarcoplasmic/endoplasmic reticulum calcium ATPase 3 isoform X1 [K05853; EC 7.2.2.10]
* ATP2A1 (125154061): sarcoplasmic/endoplasmic reticulum calcium ATPase 1 isoform X1 [K05853; EC 7.2.2.10]
* PLCD3 (125158406): phosphatidylinositol phospholipase C, delta [K05857; EC 3.1.4.11]
* PLCD4 (125173872): phosphatidylinositol phospholipase C, delta [K05857; EC 3.1.4.11]
* PLCD1 (125174798): phosphatidylinositol phospholipase C, delta [K05857; EC 3.1.4.11]
* PLCB4 (125162218): 1-phosphatidylinositol 4,5-bisphosphate phosphodiesterase beta-4 isoform X1 [K05858; EC 3.1.4.11]
* PLCB1 (125162435): 1-phosphatidylinositol 4,5-bisphosphate phosphodiesterase beta-1 isoform X1 [K05858; EC 3.1.4.11]
* PLCB2 (125167322): 1-phosphatidylinositol 4,5-bisphosphate phosphodiesterase beta-2 isoform X1 [K05858; EC 3.1.4.11]
* PLCB3 (125177240): 1-phosphatidylinositol 4,5-bisphosphate phosphodiesterase beta-3 isoform X1 [K05858; EC 3.1.4.11]
* PLCG2 (125152537): 1-phosphatidylinositol 4,5-bisphosphate phosphodiesterase gamma-2 [K05859; EC 3.1.4.11]
* PLCE1 (125147489): 1-phosphatidylinositol 4,5-bisphosphate phosphodiesterase epsilon-1 isoform X1 [K05860; EC 3.1.4.11]
* PLCZ1 (125170332): phosphatidylinositol phospholipase C, zeta [K05861; EC 3.1.4.11]
* KAT2A (125158556): histone acetyltransferase KAT2A [K06062; EC 2.3.1.48]
* KAT2B (125175243): histone acetyltransferase KAT2B isoform X1 [K06062; EC 2.3.1.48]
* HDAC2 (125165735): histone deacetylase 2 [K06067; EC 3.5.1.98]
* HDAC1 (125172179): histone deacetylase 1 isoform X1 [K06067; EC 3.5.1.98]
* PDPK1 (125153912): 3-phosphoinositide-dependent protein kinase 1 isoform X1 [K06276; EC 2.7.11.1]
* ITGAV (125172290): integrin alpha-V isoform X1 [K06487]
* ITGB3 (125152049): integrin beta-3 [K06493]
* MDM2 (125170075): E3 ubiquitin-protein ligase Mdm2 isoform X1 [K06643; EC 2.3.2.27]
* FOXO1 (125170819): forkhead box protein O1 [K07201]
* MTOR (125172574): serine/threonine-protein kinase mTOR isoform X1 [K07203; EC 2.7.11.1]
* TSC2 (125154230): tuberin isoform X1 [K07207]
* RHEB (125157619): GTP-binding protein Rheb [K07208]
* SLC2A1 (125173598): solute carrier family 2, facilitated glucose transporter member 1 [K07299]
* DIO3 (125168881): thyroxine 5-deiodinase [K07754; EC 1.21.99.3]
* KRAS (125170295): GTPase KRas [K07827]
* NRAS (125171937): GTPase NRas [K07828]
* SLC16A10 (125166568): monocarboxylate transporter 10 [K08187]
* SLC16A2 (125159667): monocarboxylate transporter 8 isoform X1 [K08231]
* HIF1A (125167832): hypoxia-inducible factor 1-alpha [K08268]
* THRB (125174704): thyroid hormone receptor beta [K08362]
* RXRA (125149938): retinoic acid receptor RXR-alpha isoform X1 [K08524]
* RXRB (125165811): retinoic acid receptor RXR-beta isoform X1 [K08525]
* RXRG (125155818): retinoic acid receptor RXR-gamma isoform X1 [K08526]
* ESR1 (125166385): estrogen receptor isoform X1 [K08550]
* SLCO1C1 (125170163): solute carrier organic anion transporter family member 1C1 isoform X1 [K08747]
* NCOA1 (125161948): nuclear receptor coactivator 1 isoform X1 [K09101; EC 2.3.1.48]
* GATA4 (125163237): transcription factor GATA-4 isoform X1 [K09183]
* STAT1 (125173414): signal transducer and activator of transcription 1-alpha/beta isoform X1 [K11220]
* NCOA2 (125156152): nuclear receptor coactivator 2 isoform X1 [K11255]
* NCOA3 (125161742): nuclear receptor coactivator 3 isoform X1 [K11256; EC 2.3.1.48]
* HDAC3 (125170195): histone deacetylase 3 isoform X1 [K11404; EC 3.5.1.98]
* SIN3A (125168385): paired amphipathic helix protein Sin3a isoform X1 [K11644]
* MED17 (125176498): mediator of RNA polymerase II transcription subunit 17 [K15133]
* MED30 (125156620): mediator of RNA polymerase II transcription subunit 30 [K15143]
* MED1 (125158404): mediator of RNA polymerase II transcription subunit 1 [K15144]
* MED4 (125169153): mediator of RNA polymerase II transcription subunit 4 [K15146]
* MED14 (125157945): mediator of RNA polymerase II transcription subunit 14 [K15156]
* MED16 (125159715): mediator of RNA polymerase II transcription subunit 16 [K15159]
* MED12 (125157349): mediator of RNA polymerase II transcription subunit 12 [K15162]
* MED12L (125174983): mediator of RNA polymerase II transcription subunit 12 [K15162]
* MED13L (125149680): mediator of RNA polymerase II transcription subunit 13 [K15164]
* MED13 (125152150): mediator of RNA polymerase II transcription subunit 13 [K15164]
* MED24 (125158443): mediator of RNA polymerase II transcription subunit 24 [K15167]
* MED27 (125150604): mediator of RNA polymerase II transcription subunit 27 [K15170]
* 125167753: myosin heavy chain 6/7 [K17751]
* MYH6 (125167761): myosin heavy chain 6/7 [K17751]
* RCAN1 (125175480): calcipressin-1 [K17901]
* TBC1D4 (125168913): TBC1 domain family member 4 [K17902]
* RCAN2 (125166230): calcipressin-2 [K17903]
* DIO2 (125167172): type II thyroxine 5'-deiodinase [K17904; EC 1.21.99.4]
* PFKFB2 (125155776): 6-phosphofructo-2-kinase/fructose-2, 6-bisphosphatase 2 isoform X1 [K19029; EC 2.7.1.105, 3.1.3.46]
* PRKCB (125154310): protein kinase C beta type isoform X1 [K19662; EC 2.7.11.13]
* PRKCG (125153700): protein kinase C gamma type isoform X1 [K19663; EC 2.7.11.13]
* NOTCH2 (125171962): neurogenic locus notch homolog protein 2 isoform X1 [K20994]
* NOTCH3 (125157539): neurogenic locus notch homolog protein 3 isoform X1 [K20995]
* NOTCH4 (125165840): neurogenic locus notch homolog protein 4 isoform X1 [K20996]
* 125165853: Notch 4 [K20996]
* 125166422: Notch 4 [K20996]
